Organism: Chromochloris zofingiensis
Source: CzofingiensisCyc enzyme list, placed on PMN pathways by enzyme name (computationally predicted pathway/genome database)

Reaction steps:
1. citrate + coenzyme A + ATP => oxaloacetate + acetyl-CoA + phosphate + ADP (EC 2.3.3.8)
   enzyme: ATP-citrate synthase, encoded by Cz08g00180, Cz06g12020

Genes (2): Cz08g00180, Cz06g12020

This is the pathway acetyl-CoA biosynthesis III (from citrate)

Identifier: PWY-5172
Pathway class: Acetyl-CoA Biosynthesis
Part of: superpathway of acetyl-CoA biosynthesis
Evidence in the reference record: computational

Summary (from the reference record of this pathway):
Acetyl-CoA is a central metabolite that plays important roles in many aspects of metabolism. In plants, like in animals, mitochondrial acetyl-CoA feeds into the TCA cycle for the generation of energy and reducing power. In the plastid, acetyl-CoA serves as a substrate for de novo fatty acid biosynthesis. In the plant cell cytosol, acetyl-CoA, its derivative malonyl-CoA to be precise, is a precursor for the synthesis of very long chain fatty acids and many secondary metabolites including flavonoids and terpenoids. The distinct pools of acetyl-CoA are generated via different biosynthetic routes in plants. The mitochondrial and plastid acetyl-CoA pools are derived from pyruvate by pyruvate dehydrogenase complex (see pathway pyruvate decarboxylation to acetyl CoA), whereas, the cytosolic pool is derived from citrate and ATP, catalyzed by ATP-citrate lyase. Besides plants, the pathway for acetyl-CoA biosynthesis from cirate, illustrated here, also occurs in vertebrates. In vertebrates, de novo fatty acid biosynthesis and cholesterol genesis are cytosolic processes. The acetyl-CoA synthesized from citrate in the cytosol feeds into these processes.
